Organism: Rattus norvegicus (translated from human by orthology)

Regulation collected from pathway and interaction resources:
A6HDW9 acts on [this gene product] [BioGRID, CellCall, CellPhoneDB, HINT, HPRD, PhosphoPoint, Wang; PMID 11279005, 18593464, 9435229]
Hnf4a acts on [this gene product] [SPIKE; PMID 18199540]
Kdr acts on [this gene product] [CellCall, CellPhoneDB, HPRD, PhosphoPoint; PMID 9435229]
Signalling regulators without a cited paper, each activates [this gene product]: A6HC66, Epas1, Ets1, Fos, Jun, Myc, Nfkb1, Rela [Wang]
Fos (Protein c-Fos) induces transcription of [this gene product] [ExTRI, KEGG, NTNU.Curated, TRRUST, DoRothEA confidence A; PMID 19136250, 23157741]
Jun (Transcription factor Jun) induces transcription of [this gene product] [ExTRI, KEGG, NTNU.Curated, TRRUST, DoRothEA confidence A; PMID 19136250, 23157741]
Hnf4a induces transcription of [this gene product] [ExTRI, PAZAR, TFe, DoRothEA confidence A; PMID 16685460]
Nfkb1 induces transcription of [this gene product] [KEGG, TRRUST, DoRothEA confidence A; PMID 18941249]
Nr3c1 induces transcription of [this gene product] [HTRI, HTRIdb, DoRothEA confidence D; PMID 18199540]
Rela induces transcription of [this gene product] [KEGG, TRRUST, DoRothEA confidence A; PMID 18941249]
Transcription factors without a cited paper, each regulates transcription of [this gene product]: A6HC66 [KEGG, RegNetwork, TRED, DoRothEA confidence A]
Binding partners, no direction known: A0A0G2K331 [KEGG]; A0A8I6APH7 [KEGG]; Epas1 [KEGG]; Ets1 [KEGG]; Myc [KEGG]

Target: Vegfd
Identifier: G3V9S8